4-amino-4-deoxy-beta-L-arabinose-lipid A biosynthesis in Rahnella woolbedingensis

Class: Lipopolysaccharide metabolism. Proteins placed by automatic annotation (unreviewed entries).

Other members. Genes: arnT (D6C13_06500, A0A419NBT2)
